Tetrahydrofolylpolyglutamate biosynthesis in Batrachochytrium dendrobatidis JAM81

Class: Cofactor biosynthesis. Proteins placed by automatic annotation (unreviewed entries).

Member: tetrahydrofolate synthase (EC 6.3.2.17). Genes: BATDEDRAFT_9940 (F4NXV7)
  (6S)-5,6,7,8-tetrahydrofolyl-(gamma-L-Glu)(n) + L-glutamate + ATP = (6S)-5,6,7,8-tetrahydrofolyl-(gamma-L-Glu)(n+1) + ADP + phosphate + H(+) [RHEA:10580]
Member: dihydrofolate synthase (EC 6.3.2.12). Genes: BATDEDRAFT_12454 (F4P5E3)
  7,8-dihydropteroate + L-glutamate + ATP = 7,8-dihydrofolate + ADP + phosphate + H(+) [RHEA:23584]
